Organism: Vanilla planifolia
Source: MapMan bin assignment (PLAZA 5.0)

Genes assigned to this bin (1):
- HPP92_012414

MapMan bin: Protein biosynthesis > ribosome biogenesis > small ribosomal subunit (SSU) > SSU processome > pre-40S ribosomal subunit nuclear assembly > UtpB module > assembly factor (UTP6)
Identifier: 17.1.3.2.1.3.6
Parent bin: Protein biosynthesis > ribosome biogenesis > small ribosomal subunit (SSU) > SSU processome > pre-40S ribosomal subunit nuclear assembly > UtpB module
